Chorismate biosynthesis in Thiorhodococcus mannitoliphagus

Class: Metabolic intermediate biosynthesis. Proteins placed by automatic annotation (unreviewed entries).

Sub-pathway: chorismate from D-erythrose 4-phosphate and phosphoenolpyruvate
Step 1 of 7: 3-deoxy-7-phosphoheptulonate synthase (EC 2.5.1.54). Genes: G3480_09295 (A0A6P1DU54)
  D-erythrose 4-phosphate + phosphoenolpyruvate + H2O = 7-phospho-2-dehydro-3-deoxy-D-arabino-heptonate + phosphate [RHEA:14717]
Step 2 of 7: 3-dehydroquinate synthase (EC 4.2.3.4). Genes: aroB (G3480_00070, A0A6P1DMG3)
  7-phospho-2-dehydro-3-deoxy-D-arabino-heptonate = 3-dehydroquinate + phosphate [RHEA:21968]
Step 3 of 7: 3-dehydroquinate dehydratase (EC 4.2.1.10). Genes: aroQ (G3480_08735, A0A6P1DWA0)
  3-dehydroquinate = 3-dehydroshikimate + H2O [RHEA:21096]
Step 4 of 7: shikimate dehydrogenase (NADP(+)) (EC 1.1.1.25). Genes: aroE (G3480_00440, A0A6P1DNN5)
  shikimate + NADP(+) = 3-dehydroshikimate + NADPH + H(+) [RHEA:17737]
Step 5 of 7: shikimate kinase (EC 2.7.1.71). Genes: aroK (G3480_00065, A0A6P1DLC5)
  shikimate + ATP = 3-phosphoshikimate + ADP + H(+) [RHEA:13121]
Step 6 of 7: 3-phosphoshikimate 1-carboxyvinyltransferase (EC 2.5.1.19). Genes: aroA (G3480_13095, A0A6P1DTX6)
  3-phosphoshikimate + phosphoenolpyruvate = 5-O-(1-carboxyvinyl)-3-phosphoshikimate + phosphate [RHEA:21256]
Step 7 of 7: chorismate synthase (EC 4.2.3.5). Genes: aroC (G3480_23585, A0A6P1E3Z2)
  5-O-(1-carboxyvinyl)-3-phosphoshikimate = chorismate + phosphate [RHEA:21020]
